A KEGG organism pathway
Organism: Caulobacter mirabilis (Prokaryotes > Bacteria > Alphaproteobacteria > Caulobacter)
Projected from a reference pathway through KEGG orthologs, so not all of it need apply to this organism.

## Reactions
  5-Fluoromuconolactone => 2-Maleylacetate. 5-Fluoromuconolactone + H2O <=> 2-Maleylacetate + Hydrofluoric acid (R08120, EC 3.1.1.45). Catalysed by carboxymethylenebutenolidase: CSW64_00470, CSW64_00885, CSW64_06905, CSW64_04830, CSW64_04835.
  3-Fluoro-cis,cis-muconate <=> 4-Fluoromuconolactone (R08116, EC 5.5.1.1). Catalysed by muconate cycloisomerase: CSW64_17465.
  4-Fluoromuconolactone => 2-Maleylacetate. 4-Fluoromuconolactone + H2O <=> 2-Maleylacetate + Hydrofluoric acid (R08121, EC 3.1.1.45). Catalysed by carboxymethylenebutenolidase: CSW64_00470, CSW64_00885, CSW64_06905, CSW64_04830, CSW64_04835.

This pathway is Fluorobenzoate degradation - Caulobacter mirabilis.
KEGG pathway cmb00364
Class: Metabolism > Xenobiotics biodegradation and metabolism
